Purine nucleoside salvage in Halanaerobium kushneri

Class: Purine metabolism. Proteins placed by automatic annotation (unreviewed entries).

Member: purine-nucleoside phosphorylase (EC 2.4.2.1). Genes: SAMN05421834_101297 (A0A1N6Q2G9)
  a purine 2'-deoxy-D-ribonucleoside + phosphate = a purine nucleobase + 2-deoxy-alpha-D-ribose 1-phosphate [RHEA:36431]
